4-hydroxyphenylpyruvate biosynthesis

Organism: Glycine max
Source: SoyCyc table of 20230103 (computationally predicted pathway/genome database)

Identifier: PWY-5886
Synonyms: 4-hydroxyphenylpyruvic acid biosynthesis
Pathway class: Aromatic Compound Biosynthesis
Part of: superpathway of plastoquinol biosynthesis
Evidence in the reference record: computational

Summary (from the reference record of this pathway):
The conversion of L-tyrosine to 3-(4-hydroxyphenyl)pyruvate by an aminotransferase is a common reaction, found in most organisms. In some organisms it is part of degradative pathways (as in L-tyrosine degradation I) while in others it is part of biosynthetic pathways (as in plastoquinol-9 biosynthesis I). 3-(4-hydroxyphenyl)pyruvate is an central precursor, which is used for the synthesis of primary metabolites such as plastoquinone-9 and vitamin E, both important quinones found in all oxygenic photosynthetic organisms, as well as secondary metabolites, such as rosmarinate.

Steps:
1. L-tyrosine + 2-oxoglutarate <=> 3-(4-hydroxyphenyl)pyruvate + L-glutamate (EC 2.6.1.1, 2.6.1.57, 2.6.1.5, 2.6.1.27; TYROSINE-AMINOTRANSFERASE-RXN)
   enzyme: tyrosine aminotransferase, encoded by Glyma.16G203600, Glyma.02G037600, Glyma.12G161500, Glyma.12G205900, Glyma.01G027400, Glyma.15G012300, Glyma.15G212950, Glyma.09G152700, Glyma.13G295000, Glyma.13G361500, Glyma.06G235900

Genes (11): Glyma.16G203600, Glyma.02G037600, Glyma.12G161500, Glyma.12G205900, Glyma.01G027400, Glyma.15G012300, Glyma.15G212950, Glyma.09G152700, Glyma.13G295000, Glyma.13G361500, Glyma.06G235900
